N(7)-methylguanine-tRNA biosynthesis in Pseudoclavibacter helvolus

Class: tRNA modification. Proteins placed by automatic annotation (unreviewed entries).

Member: tRNA (guanine(46)-N(7))-methyltransferase (EC 2.1.1.33). Genes: trmB (FHX72_002038, A0A7W4UNZ1)
  guanosine(46) in tRNA + S-adenosyl-L-methionine = N(7)-methylguanosine(46) in tRNA + S-adenosyl-L-homocysteine [RHEA:42708]
